A KEGG organism pathway
Organism: Niabella insulamsoli (Prokaryotes > Bacteria > Bacteroidota > Niabella)
The steps and any description are KEGG's general ones. This genome's genes are matched to them by orthology.
Only part of this genome's gene assignments is listed here.

[Reactions]
* L-Glutamine => Carbamoyl phosphate. 2 ATP + L-Glutamine + HCO3- + H2O <=> 2 ADP + Orthophosphate + L-Glutamate + Carbamoyl phosphate (R00575, EC 6.3.5.5). Catalysed by carbamoyl-phosphate synthase large subunit: carB (ABDK00_000675); carbamoyl-phosphate synthase small subunit: carA (ABDK00_015280).
* Orotate + 5-Phospho-alpha-D-ribose 1-diphosphate <=> Orotidine 5'-phosphate. Orotidine 5'-phosphate + Diphosphate <=> Orotate + 5-Phospho-alpha-D-ribose 1-diphosphate (R01870, EC 2.4.2.10). Catalysed by orotate phosphoribosyltransferase: pyrE (ABDK00_005455).
* Orotidine 5'-phosphate => UMP. Orotidine 5'-phosphate <=> UMP + CO2 (R00965, EC 4.1.1.23). Catalysed by orotidine-5'-phosphate decarboxylase: pyrF (ABDK00_013305).
* dUTP => dUMP. dUTP + H2O <=> dUMP + Diphosphate (R02100, EC 3.6.1.23). Catalysed by dUTP diphosphatase: dut (ABDK00_003675).
* UMP <=> UDP. ATP + UMP <=> ADP + UDP (R00158, EC 2.7.4.22). Catalysed by uridylate kinase: pyrH (ABDK00_002335).
* Uracil => UMP. UMP + Diphosphate <=> Uracil + 5-Phospho-alpha-D-ribose 1-diphosphate (R00966, EC 2.4.2.9). Catalysed by uracil phosphoribosyltransferase: upp (ABDK00_004445).
* UMP => Uridine. UMP + H2O <=> Uridine + Orthophosphate (R00963, EC 3.1.3.5). Catalysed by 5'/3'-nucleotidase: surE (ABDK00_002975).
* dUMP => Deoxyuridine. dUMP + H2O <=> Deoxyuridine + Orthophosphate (R02102, EC 3.1.3.5). Catalysed by 5'/3'-nucleotidase: surE.
* dTMP => Thymidine. dTMP + H2O <=> Thymidine + Orthophosphate (R01569, EC 3.1.3.5). Catalysed by 5'/3'-nucleotidase: surE.
* CMP => Cytidine. CMP + H2O <=> Cytidine + Orthophosphate (R00511, EC 3.1.3.5). Catalysed by 5'/3'-nucleotidase: surE.
* CMP <=> CDP. ATP + CMP <=> ADP + CDP (R00512, EC 2.7.4.25). Catalysed by CMP/dCMP kinase: cmk (ABDK00_011595).
* dCMP => Deoxycytidine. dCMP + H2O <=> Deoxycytidine + Orthophosphate (R01664, EC 3.1.3.5). Catalysed by 5'/3'-nucleotidase: surE.
* dCMP <=> dCDP. ATP + dCMP <=> ADP + dCDP (R01665, EC 2.7.4.25). Catalysed by CMP/dCMP kinase: cmk.
* Deoxycytidine => Deoxyuridine. Deoxycytidine + H2O <=> Deoxyuridine + Ammonia (R02485, EC 3.5.4.5). Catalysed by cytidine deaminase: ABDK00_009940.
* Cytidine => Uridine. Cytidine + H2O <=> Uridine + Ammonia (R01878, EC 3.5.4.5). Catalysed by cytidine deaminase: ABDK00_009940.
* 3'-UMP => Uridine. 3'-UMP + H2O <=> Uridine + Orthophosphate (R01877, EC 3.1.3.6). Catalysed by 5'/3'-nucleotidase: surE.
* 3'-CMP => Cytidine. 3'-CMP + H2O <=> Cytidine + Orthophosphate (R02370, EC 3.1.3.6). Catalysed by 5'/3'-nucleotidase: surE.

This pathway is Pyrimidine metabolism - Niabella insulamsoli.
KEGG pathway nij00240
Class: Metabolism > Nucleotide metabolism
